Folate biosynthesis - Botrimarina mediterranea
KEGG pathway bmei00790
Organism: Botrimarina mediterranea (Prokaryotes > Bacteria > Planctomycetota > Botrimarina)
Derived from the reference map by orthology, which does not show that the pathway is active here.
Class: Metabolism > Metabolism of cofactors and vitamins

[PreQ1 biosynthesis, GTP => 7-Aminomethyl-7-deazaguanine (module M00988, complete in this genome)]
1. GTP => Formamidopyrimidine nucleoside triphosphate. GTP + H2O <=> Formamidopyrimidine nucleoside triphosphate (R00428, EC 3.5.4.16). Catalysed by GTP cyclohydrolase IA: folE (Spa11_16560).
2. Formamidopyrimidine nucleoside triphosphate => 2,5-Diaminopyrimidine nucleoside triphosphate. Formamidopyrimidine nucleoside triphosphate + H2O <=> 2,5-Diaminopyrimidine nucleoside triphosphate + Formate (R05046, EC 3.5.4.16). Catalysed by GTP cyclohydrolase IA: folE.
3. 2,5-Diaminopyrimidine nucleoside triphosphate <=> 2,5-Diamino-6-(5'-triphosphoryl-3',4'-trihydroxy-2'-oxopentyl)-amino-4-oxopyrimidine (R05048, EC 3.5.4.16). Catalysed by GTP cyclohydrolase IA: folE.
4. 2,5-Diamino-6-(5'-triphosphoryl-3',4'-trihydroxy-2'-oxopentyl)-amino-4-oxopyrimidine => 7,8-Dihydroneopterin 3'-triphosphate. 7,8-Dihydroneopterin 3'-triphosphate + H2O <=> 2,5-Diamino-6-(5'-triphosphoryl-3',4'-trihydroxy-2'-oxopentyl)-amino-4-oxopyrimidine (R04639, EC 3.5.4.16). Catalysed by GTP cyclohydrolase IA: folE.
5. 7,8-Dihydroneopterin 3'-triphosphate => 6-Carboxy-5,6,7,8-tetrahydropterin. 7,8-Dihydroneopterin 3'-triphosphate + H2O <=> 6-Carboxy-5,6,7,8-tetrahydropterin + Acetaldehyde + Triphosphate (R09959, EC 4.1.2.50). Catalysed by 6-pyruvoyltetrahydropterin/6-carboxytetrahydropterin synthase: Spa11_09680, Spa11_16550.
6. 6-Carboxy-5,6,7,8-tetrahydropterin => 7-Carboxy-7-carbaguanine. 6-Carboxy-5,6,7,8-tetrahydropterin <=> 7-Carboxy-7-carbaguanine + Ammonia (R10002, EC 4.3.99.3). Catalysed by 7-carboxy-7-deazaguanine synthase: queE (Spa11_31770).
7. 7-Carboxy-7-carbaguanine => 7-Cyano-7-carbaguanine. 2 ATP + Ammonia + 7-Carboxy-7-carbaguanine <=> 2 AMP + 2 Diphosphate + 7-Cyano-7-carbaguanine (R09978, EC 6.3.4.20). Catalysed by 7-cyano-7-deazaguanine synthase: queC (Spa11_31780).
8. 7-Cyano-7-carbaguanine => 7-Aminomethyl-7-carbaguanine. 7-Aminomethyl-7-carbaguanine + 2 NADP+ <=> 7-Cyano-7-carbaguanine + 2 NADPH + 2 H+ (R07605, EC 1.7.1.13). Catalysed by 7-cyano-7-deazaguanine reductase: queF (Spa11_31790).

[Tetrahydrofolate biosynthesis, GTP => THF (module M00126, partly present)]
1. GTP => Formamidopyrimidine nucleoside triphosphate. Reaction R00428 (folE), as in step 1 of module M00988.
2. Formamidopyrimidine nucleoside triphosphate => 2,5-Diaminopyrimidine nucleoside triphosphate. Reaction R05046 (folE), as in step 2 of module M00988.
3. 2,5-Diaminopyrimidine nucleoside triphosphate => 2,5-Diamino-6-(5'-triphosphoryl-3',4'-trihydroxy-2'-oxopentyl)-amino-4-oxopyrimidine. Reaction R05048 (folE), as in step 3 of module M00988.
4. 2,5-Diamino-6-(5'-triphosphoryl-3',4'-trihydroxy-2'-oxopentyl)-amino-4-oxopyrimidine => 7,8-Dihydroneopterin 3'-triphosphate. Reaction R04639 (folE), as in step 4 of module M00988.
5. 7,8-Dihydroneopterin 3'-triphosphate => Dihydroneopterin phosphate. Reaction R04638. No gene is listed for this step.
6. Dihydroneopterin phosphate => 7,8-Dihydroneopterin. Reaction R04621. No gene is listed for this step.
- Alternative to steps 5-6: 7,8-Dihydroneopterin 3'-triphosphate => 7,8-Dihydroneopterin. 7,8-Dihydroneopterin 3'-triphosphate + 3 H2O <=> 7,8-Dihydroneopterin + 3 Orthophosphate (R04620, EC 3.1.3.1). Catalysed by alkaline phosphatase D: phoD (Spa11_08160).
7. 7,8-Dihydroneopterin => 6-(Hydroxymethyl)-7,8-dihydropterin. Reaction R03504. No gene is listed for this step.
8. 6-(Hydroxymethyl)-7,8-dihydropterin => 6-Hydroxymethyl-7,8-dihydropterin diphosphate. ATP + 6-(Hydroxymethyl)-7,8-dihydropterin <=> AMP + 6-Hydroxymethyl-7,8-dihydropterin diphosphate (R03503, EC 2.7.6.3). Catalysed by 2-amino-4-hydroxy-6-hydroxymethyldihydropteridine diphosphokinase: folK (Spa11_44220).
9. From the product of step 7: 6-(Hydroxymethyl)-7,8-dihydropterin => Dihydropteroate. 6-(Hydroxymethyl)-7,8-dihydropterin + 4-Aminobenzoate <=> Dihydropteroate + H2O (R03066, EC 2.5.1.15). Catalysed by dihydropteroate synthase: folP (Spa11_04050).
10. From the product of step 8: 6-Hydroxymethyl-7,8-dihydropterin diphosphate => Dihydropteroate. 6-Hydroxymethyl-7,8-dihydropterin diphosphate + 4-Aminobenzoate <=> Diphosphate + Dihydropteroate (R03067, EC 2.5.1.15). Catalysed by dihydropteroate synthase: folP.
11. Dihydropteroate => Dihydrofolate. ATP + Dihydropteroate + L-Glutamate <=> ADP + Orthophosphate + Dihydrofolate (R02237, EC 6.3.2.12, 6.3.2.17). Catalysed by dihydrofolate synthase / folylpolyglutamate synthase: Spa11_45600.
12. Dihydrofolate <=> Tetrahydrofolate. Tetrahydrofolate + NAD+ <=> Dihydrofolate + NADH + H+ (R00936, EC 1.5.1.3). Catalysed by dihydrofolate reductase: dhfrIII (Spa11_43330). Alternatively: Tetrahydrofolate + NADP+ <=> Dihydrofolate + NADPH + H+ (R00939, EC 1.5.1.3). Catalysed by dihydrofolate reductase: dhfrIII.

[Further reactions]
- GTP => 2,5-Diamino-6-(5-phospho-D-ribosylamino)pyrimidin-4(3H)-one. GTP + 4 H2O <=> Formate + 2,5-Diamino-6-(5-phospho-D-ribosylamino)pyrimidin-4(3H)-one + 2 Orthophosphate (R00425, EC 3.5.4.25). Catalysed by 3,4-dihydroxy 2-butanone 4-phosphate synthase / GTP cyclohydrolase II: ribBA (Spa11_10250).
- 7,8-Dihydroneopterin 3'-triphosphate => 6-Pyruvoyltetrahydropterin. 7,8-Dihydroneopterin 3'-triphosphate <=> 6-Pyruvoyltetrahydropterin + Triphosphate (R04286, EC 4.2.3.12). Catalysed by 6-pyruvoyltetrahydropterin/6-carboxytetrahydropterin synthase: Spa11_09680, Spa11_16550.
- GTP => (8S)-3',8-Cyclo-7,8-dihydroguanosine 5'-triphosphate. GTP + S-Adenosyl-L-methionine + Reduced acceptor <=> (8S)-3',8-Cyclo-7,8-dihydroguanosine 5'-triphosphate + 5'-Deoxyadenosine + L-Methionine + Acceptor (R09394, EC 4.1.99.22). Catalysed by GTP 3',8-cyclase: moaA_1 (Spa11_29750).
- Precursor Z => Molybdopterin. Precursor Z + 2 Thiocarboxy-[sulfur-carrier protein] <=> Molybdopterin + 2 Sulfur-carrier protein (R09395, EC 2.8.1.12). Catalysed by molybdopterin synthase catalytic subunit: moaE (Spa11_29730).
- Adenylated molybdopterin => Molybdoenzyme molybdenum cofactor. Adenylated molybdopterin + Molybdate <=> Molybdoenzyme molybdenum cofactor + AMP + H2O (R09735, EC 2.10.1.1). Catalysed by molybdopterin molybdotransferase: moeA (Spa11_33850).
- Dihydrofolate <=> Folate. Dihydrofolate + NAD+ <=> Folate + NADH + H+ (R02235, EC 1.5.1.3). Catalysed by dihydrofolate reductase: dhfrIII.
- Folate => Tetrahydrofolate. Tetrahydrofolate + 2 NAD+ <=> Folate + 2 NADH + 2 H+ (R00937, EC 1.5.1.3). Catalysed by dihydrofolate reductase: dhfrIII.
- Tetrahydrofolate <=> THF-L-glutamate. ATP + Tetrahydrofolate + L-Glutamate <=> ADP + Orthophosphate + THF-L-glutamate (R00942, EC 6.3.2.17). Catalysed by dihydrofolate synthase / folylpolyglutamate synthase: Spa11_45600.
- Folate => Tetrahydrofolate. Tetrahydrofolate + 2 NADP+ <=> Folate + 2 NADPH + 2 H+ (R00940, EC 1.5.1.3). Catalysed by dihydrofolate reductase: dhfrIII.
- Dihydrofolate <=> Folate. Dihydrofolate + NADP+ <=> Folate + NADPH + H+ (R02236, EC 1.5.1.3). Catalysed by dihydrofolate reductase: dhfrIII.
- 4a-Hydroxytetrahydrobiopterin => Dihydrobiopterin. 4a-Hydroxytetrahydrobiopterin <=> Dihydrobiopterin + H2O (R04734, EC 4.2.1.96). Catalysed by 4a-hydroxytetrahydrobiopterin dehydratase: Spa11_05060.
- 7,8-Dihydrobiopterin => Tetrahydrobiopterin. Tetrahydrobiopterin + NADP+ <=> 7,8-Dihydrobiopterin + NADPH + H+ (R11765, EC 1.5.1.3, 1.5.1.33). Catalysed by dihydrofolate reductase: dhfrIII; pteridine reductase: ycdF (Spa11_46010).
- Molybdoenzyme molybdenum cofactor => Guanylyl molybdenum cofactor. Molybdoenzyme molybdenum cofactor + GTP <=> Guanylyl molybdenum cofactor + Diphosphate (R11581, EC 2.7.7.77). Catalysed by molybdenum cofactor guanylyltransferase: Spa11_29760.
- Chorismate => 4-Amino-4-deoxychorismate. Chorismate + L-Glutamine <=> 4-Amino-4-deoxychorismate + L-Glutamate (R01716, EC 2.6.1.85). Catalysed by para-aminobenzoate synthetase component I: pabB (Spa11_23410).
- Biopterin => Tetrahydrobiopterin. Tetrahydrobiopterin + 2 NADP+ <=> Biopterin + 2 NADPH + 2 H+ (R01812, EC 1.5.1.33). Catalysed by pteridine reductase: ycdF.
- Biopterin => 7,8-Dihydrobiopterin. 7,8-Dihydrobiopterin + NADP+ <=> Biopterin + NADPH + H+ (R12644, EC 1.5.1.33). Catalysed by pteridine reductase: ycdF.
- THF-polyglutamate <=> THF-polyglutamate. ATP + THF-polyglutamate(n) + L-Glutamate <=> ADP + Orthophosphate + THF-polyglutamate(n+1) (R04241, EC 6.3.2.17). Catalysed by dihydrofolate synthase / folylpolyglutamate synthase: Spa11_45600.

[Modules complete in this genome]
- PreQ1 biosynthesis, GTP => 7-Aminomethyl-7-deazaguanine (M00988)
